A KEGG organism pathway
Organism: Diachasma alloeum (Eukaryotes > Animals > Insects > Hymenoptera)
Genes are placed on KEGG's reference pathway by orthology. The organism may not use every step.

Reaction sequence 1 (genes listed for only part of it):
1. D-Glucose 1-phosphate => UDP-glucose. UTP + D-Glucose 1-phosphate <=> Diphosphate + UDP-glucose (R00289, EC 2.7.7.9). Catalysed by UTP--glucose-1-phosphate uridylyltransferase: UGP (107042465).
2. UDP-glucose => UDP-glucuronate. UDP-glucose + H2O + 2 NAD+ <=> UDP-glucuronate + 2 NADH + 2 H+ (R00286, EC 1.1.1.22). Catalysed by UDPglucose 6-dehydrogenase: sgl (107048068).
3. UDP-glucuronate <=> beta-D-Glucuronoside. UDP-glucuronate + ROH <=> UDP + beta-D-Glucuronoside (R01383, EC 2.4.1.17). Catalysed by glucuronosyltransferase: 107036479, 107037062, 107037063, 107037067, 107044539, 107044577, 107044578, 107046520, 107047196, 107038579, 107038580, 107038600, 107038627, 107047835, 107047994, 107047995.
4. beta-D-Glucuronoside => D-Glucuronate. H2O + beta-D-Glucuronoside <=> D-Glucuronate + Alcohol (R01478, EC 3.2.1.31). Catalysed by beta-glucuronidase: 107037424.
5. D-Glucuronate <=> L-Gulonate. L-Gulonate + NADP+ <=> D-Glucuronate + NADPH + H+ (R01481, EC 1.1.1.2). Catalysed by alcohol dehydrogenase (NADP+): 107042989, 107036035, 107044346.
6. L-Gulonate <=> L-Gulono-1,4-lactone. L-Gulono-1,4-lactone + H2O <=> L-Gulonate (R02933, EC 3.1.1.17). Catalysed by gluconolactonase: 107036556, 107040552, 107040553.
7. L-Gulono-1,4-lactone => Ascorbate. Reaction R03184 then R00647 or R10053. No gene is listed for this step.

Further reactions:
myo-Inositol => D-Glucuronate. myo-Inositol + Oxygen <=> D-Glucuronate + H2O (R01184, EC 1.13.99.1). Catalysed by inositol oxygenase: Miox (107038488).
UDP-glucuronate => D-Glucuronate. UDP-glucuronate + H2O <=> UDP + D-Glucuronate (R08615, EC 2.4.1.17). Catalysed by glucuronosyltransferase: 107036479, 107037062, 107037063, 107037067, 107044539, 107044577, 107044578, 107046520, 107047196, 107038579, 107038580, 107038600, 107038627, 107047835, 107047994, 107047995.
D-Glucuronolactone <=> D-Glucarate. D-Glucuronolactone + NAD+ + 2 H2O <=> D-Glucarate + NADH + H+ (R02957, EC 1.2.1.3). Catalysed by aldehyde dehydrogenase (NAD+): 107036768, 107036769, Aldh (107037815); aldehyde dehydrogenase family 7 member A1: Aldh7A1 (107037433).
2,5-Dioxopentanoate <=> 2-Oxoglutarate. 2,5-Dioxopentanoate + NADP+ + H2O <=> 2-Oxoglutarate + NADPH + H+ (R00264, EC 1.2.1.3). Catalysed by aldehyde dehydrogenase (NAD+): 107036768, 107036769, Aldh.

This pathway is Ascorbate and aldarate metabolism - Diachasma alloeum.
KEGG pathway dam00053
Class: Metabolism > Carbohydrate metabolism
